LPS lipid A biosynthesis in Marinobacterium aestuarii

Class: Bacterial outer membrane biogenesis. Proteins placed by automatic annotation (unreviewed entries).

Member: UDP-N-acetylglucosamine diphosphorylase (EC 2.7.7.23); glucosamine-1-phosphate N-acetyltransferase (EC 2.3.1.157). Genes: glmU (A8C75_22705, A0A1A9F579)
  N-acetyl-alpha-D-glucosamine 1-phosphate + UTP + H(+) = UDP-N-acetyl-alpha-D-glucosamine + diphosphate [RHEA:13509]
  alpha-D-glucosamine 1-phosphate + acetyl-CoA = N-acetyl-alpha-D-glucosamine 1-phosphate + CoA + H(+) [RHEA:13725]
Member: UDP-3-O-(3-hydroxymyristoyl)glucosamine N-acyltransferase (EC 2.3.1.191). Genes: lpxD (A8C75_02935, A0A1A9EUX1)
  a UDP-3-O-[(3R)-3-hydroxyacyl]-alpha-D-glucosamine + a (3R)-hydroxyacyl-[ACP] = a UDP-2-N,3-O-bis[(3R)-3-hydroxyacyl]-alpha-D-glucosamine + holo-[ACP] + H(+) [RHEA:53836]
Member: lipid-A-disaccharide synthase (EC 2.4.1.182). Genes: lpxB (A8C75_02950, A0A1A9EVJ1)
  a lipid X + a UDP-2-N,3-O-bis[(3R)-3-hydroxyacyl]-alpha-D-glucosamine = a lipid A disaccharide + UDP + H(+) [RHEA:67828]
